# Thiamine metabolism - Sneathia vaginalis
KEGG pathway sns00730
Organism: Sneathia vaginalis (Prokaryotes > Bacteria > Fusobacteriota > Sneathia)
Projected from a reference pathway through KEGG orthologs, so not all of it need apply to this organism.
Class: Metabolism > Metabolism of cofactors and vitamins

[Reactions]
Adenylyl-[sulfur-carrier protein] => Thiocarboxy-[sulfur-carrier protein]. [Enzyme]-S-sulfanylcysteine + Adenylyl-[sulfur-carrier protein] + Reduced acceptor <=> AMP + Thiocarboxy-[sulfur-carrier protein] + [Enzyme]-cysteine + Acceptor (R07461, EC 2.8.1.4). Catalysed by tRNA uracil 4-sulfurtransferase: VC03_01355.
Thiamin monophosphate => Thiamine. Thiamin monophosphate + H2O <=> Thiamine + Orthophosphate (R02135, EC 3.1.3.100). Catalysed by ribosome biogenesis GTPase / thiamine phosphate phosphatase: VC03_00815.
Thiamin diphosphate => Thiamin monophosphate. Thiamin diphosphate + H2O <=> Thiamin monophosphate + Orthophosphate (R00615, EC 3.6.1.-). Catalysed by ribosome biogenesis GTPase / thiamine phosphate phosphatase: VC03_00815.
Thiamin diphosphate => Thiamin triphosphate. Thiamin diphosphate + ADP <=> Thiamin triphosphate + AMP (R11319, EC 2.7.4.3). Catalysed by adenylate kinase: VC03_00730.
[Enzyme]-cysteine + L-Cysteine => [Enzyme]-S-sulfanylcysteine. [Enzyme]-cysteine + L-Cysteine <=> [Enzyme]-S-sulfanylcysteine + L-Alanine (R07460, EC 2.8.1.7). Catalysed by cysteine desulfurase: VC03_01625, VC03_04660.
